Malonyl-CoA biosynthesis in Flavobacterium frigoris PS1

Class: Lipid metabolism. Proteins placed by automatic annotation (unreviewed entries).

Sub-pathway: malonyl-CoA from acetyl-CoA
Step 1 of 1: biotin carboxylase (EC 6.3.4.14). Genes: HJ01_01142 (H7FPN2)
  N(6)-biotinyl-L-lysyl-[protein] + hydrogencarbonate + ATP = N(6)-carboxybiotinyl-L-lysyl-[protein] + ADP + phosphate + H(+) [RHEA:13501]
Step 1 of 1: acetyl-CoA carboxytransferase (EC 2.1.3.15). Genes: accA (HJ01_00022, H7FLH4), accD (HJ01_01074, H7FPH6)
  N(6)-carboxybiotinyl-L-lysyl-[protein] + acetyl-CoA = N(6)-biotinyl-L-lysyl-[protein] + malonyl-CoA [RHEA:54728]

Not placed at a step:
Other members. Genes: HJ01_01949 (H7FRT7)
